A KEGG organism pathway
Organism: Cebidichthys violaceus (monkeyface prickleback) (Eukaryotes > Animals > Fishes > other Teleostei)
Genes are placed on KEGG's reference pathway by orthology. The organism may not use every step.

[Interactions and regulation (reference wiring, genes placed by orthology)]
- Key: -> activation, -| inhibition, => induced expression, =| repressed expression, --- binding, -+- dissociation, ..> indirect effect, -/- lost interaction, ... state change.
- vamp2 group (vamp2, vamp3, 137890982 [VAMP1], 137872452 [VAMP2]) -> the complex of 137880540 [SNAP23] + stx1a group (stx1a, stx2b, stx3b, stx1b, stx3a, stx4, 137868622 [STX1B_2_3])
- bet1/bet1l -> the complex of sec22ba/137884283 [SEC22] + gosr2 + stx5a
- sec22ba/137884283 [SEC22] -> the complex of bnip1a/bnip1b + use1 + stx18

[Genes]
- stx1a (137873481): syntaxin 1A [K04560]
- stx2b (137867341): syntaxin 1B/2/3 [K08486]
- 137868622: syntaxin 1B/2/3 [K08486]
- stx3b (137875537): syntaxin 1B/2/3 [K08486]
- stx1b (137884011): syntaxin 1B/2/3 [K08486]
- stx3a (137884969): syntaxin 1B/2/3 [K08486]
- stx7l (137871210): syntaxin 7 [K08488]
- stx16 (137879581): syntaxin 16 [K08489]
- stx5a (137875585): syntaxin 5 [K08490]
- stx17 (137890999): syntaxin 17 [K08491]
- stx18 (137879596): syntaxin 18 [K08492]
- vti1b (137880267): vesicle transport through interaction with t-SNAREs 1 [K08493]
- vti1a (137886647): vesicle transport through interaction with t-SNAREs 1 [K08493]
- gosr1 (137871991): Golgi SNAP receptor complex member 1 [K08495]
- 137876493: Golgi SNAP receptor complex member 1 [K08495]
- gosr2 (137867957): Golgi SNAP receptor complex member 2 [K08496]
- bnip1a (137875876): protein transport protein SEC20 [K08497]
- bnip1b (137876511): protein transport protein SEC20 [K08497]
- stx6 (137880810): syntaxin 6 [K08498]
- bet1 (137872697): blocked early in transport 1 [K08504]
- bet1l (137886491): blocked early in transport 1 [K08504]
- use1 (137874219): unconventional SNARE in the endoplasmic reticulum protein 1 [K08507]
- 137880540: synaptosomal-associated protein 23 [K08508]
- snap29 (137867178): synaptosomal-associated protein 29 [K08509]
- 137890982: vesicle-associated membrane protein 1 [K08510]
- si:ch73-234b20.5 (137869223): vesicle-associated membrane protein 8 [K08512]
- vamp8 (137879846): vesicle-associated membrane protein 8 [K08512]
- 137879923: vesicle-associated membrane protein 8 [K08512]
- vamp5 (137879965): vesicle-associated membrane protein 5 [K08514]
- vamp7 (137875253): vesicle-associated membrane protein 7 [K08515]
- 137884283: vesicle transport protein SEC22 [K08517]
- sec22ba (137892530): vesicle transport protein SEC22 [K08517]
- stx4 (137891952): syntaxin 4 [K13502]
- 137872452: vesicle-associated membrane protein 2 [K13504]
- vamp2 (137886810): vesicle-associated membrane protein 2 [K13504]
- vamp3 (137879457): vesicle-associated membrane protein 3 [K13505]

This pathway is SNARE interactions in vesicular transport - Cebidichthys violaceus (monkeyface prickleback).
KEGG pathway cve04130
Class: Genetic Information Processing > Folding, sorting and degradation
